Carbohydrate-active enzymes of one genome, by CAZy family (locus or protein name [GenBank protein]).
Glycoside Hydrolases (GH) in 153 proteins; GlycosylTransferases (GT) in 73 proteins; Polysaccharide Lyases (PL) in 8 proteins; Carbohydrate Esterases (CE) in 11 proteins; Auxiliary Activitys (AA) in 4 proteins; Carbohydrate-Binding Modules (CBM) in 65 proteins

GH1
  ABII15_01855 [XCJ68778.1]
  ABII15_01085 [XCJ68630.1]
  ABII15_13030 [XCJ70839.1]
  ABII15_14495 [XCJ71109.1]
  ABII15_00575 [XCJ68537.1]
  ABII15_24935 [XCJ73007.1]
GH2
  ABII15_34570 [XCJ75872.1]
  ABII15_35080 [XCJ74875.1]
GH2+CBM42
  ABII15_34465 [XCJ74765.1]
GH3
  ABII15_01300 [XCJ68671.1]
  ABII15_01885 [XCJ68784.1]
  ABII15_34290 (BglX) [XCJ74732.1]
  ABII15_32430 [XCJ74391.1]
  ABII15_12535 [XCJ70751.1]
  ABII15_14280 [XCJ71071.1]
  ABII15_25705 [XCJ73150.1]
  ABII15_07990 [XCJ69909.1]
  ABII15_08020 [XCJ69914.1]
GH3+CBM6
  ABII15_32665 [XCJ74437.1]
GH4
  ABII15_32690 [XCJ74442.1]
  ABII15_13765 [XCJ70976.1]
GH5
  ABII15_38015 [XCJ75424.1]
  ABII15_08015 [XCJ69913.1]
GH6
  ABII15_10005 [XCJ70283.1]
  ABII15_26405 [XCJ73276.1]
  ABII15_14700 [XCJ71144.1]
  ABII15_30385 [XCJ74011.1]
  ABII15_00550 [XCJ68532.1]
GH10+CBM13
  ABII15_37020 [XCJ75233.1]
GH13
  ABII15_12070 [XCJ70665.1]
  ABII15_26645 [XCJ73320.1]
  ABII15_01990 [XCJ68805.1]
  ABII15_36815 [XCJ75199.1]
  ABII15_26640 (TreS) [XCJ73319.1]
  ABII15_29985 (TreY) [XCJ73934.1]
  ABII15_03410 [XCJ69067.1]
  ABII15_01965 [XCJ68800.1]
  ABII15_34345 [XCJ74741.1]
  ABII15_04545 [XCJ69281.1]
  ABII15_36810 (TreS) [XCJ75198.1]
GH13+CBM20
  ABII15_03320 [XCJ69050.1]
GH13+CBM41+CBM41+CBM48+GH13
  ABII15_03315 (PulA) [XCJ69049.1]
GH15
  ABII15_09025 [XCJ70100.1]
  ABII15_08675 [XCJ75565.1]
GH16
  ABII15_01805 [XCJ68768.1]
GH16+CBM13
  ABII15_02675 [XCJ75510.1]
GH18
  ABII15_34900 [XCJ74842.1]
  ABII15_04650 [XCJ69302.1]
  ABII15_06315 [XCJ69600.1]
  ABII15_24600 [XCJ72945.1]
  ABII15_35245 [XCJ75883.1]
GH18+CBM5
  ABII15_36475 [XCJ75893.1]
GH19
  ABII15_35190 [XCJ74894.1]
GH20
  ABII15_15265 [XCJ71250.1]
  ABII15_23895 [XCJ72815.1]
  ABII15_37515 [XCJ75327.1]
GH23
  ABII15_20600 [XCJ72213.1]
GH25
  ABII15_09105 [XCJ70116.1]
  ABII15_25965 [XCJ73195.1]
  ABII15_26830 [XCJ73354.1]
GH26
  ABII15_23070 [XCJ72662.1]
GH29
  ABII15_30515 [XCJ74036.1]
GH30+CBM13
  ABII15_27215 [XCJ73422.1]
GH31
  ABII15_06115 [XCJ69560.1]
  ABII15_32670 (YicI) [XCJ74438.1]
  ABII15_01115 (YicI) [XCJ75500.1]
GH31+CBM51
  ABII15_07745 [XCJ69861.1]
GH32
  ABII15_36950 [XCJ75222.1]
  ABII15_36965 [XCJ75225.1]
GH35
  ABII15_10245 [XCJ70325.1]
GH36
  ABII15_03985 [XCJ69178.1]
GH38
  ABII15_30325 [XCJ74000.1]
  ABII15_35295 [XCJ74913.1]
GH39
  ABII15_08315 [XCJ69969.1]
GH42
  ABII15_05535 [XCJ69461.1]
  ABII15_32645 [XCJ74433.1]
GH43
  ABII15_35060 [XCJ74871.1]
  ABII15_34040 [XCJ74684.1]
GH43+CBM91
  ABII15_32675 [XCJ74439.1]
  ABII15_09275 [XCJ70146.1]
GH46
  ABII15_10345 [XCJ70343.1]
  ABII15_30930 [XCJ74115.1]
GH51
  ABII15_12620 [XCJ70767.1]
GH55
  ABII15_01930 [XCJ68793.1]
GH63
  ABII15_12890 [XCJ70813.1]
GH64
  ABII15_32860 [XCJ74474.1]
GH65
  ABII15_24880 [XCJ72996.1]
GH74+CBM2
  ABII15_32125 [XCJ74337.1]
GH75
  ABII15_02645 [XCJ68927.1]
GH77
  ABII15_13685 (MalQ) [XCJ70960.1]
GH78
  ABII15_36285 [XCJ75097.1]
GH84+CBM32
  ABII15_33825 [XCJ74648.1]
  ABII15_13695 [XCJ70962.1]
GH87
  ABII15_30705 [XCJ74072.1]
GH87+CBM32
  ABII15_02010 [XCJ68809.1]
GH87+CBM32+CBM32
  ABII15_35485 [XCJ74948.1]
GH89
  ABII15_11385 [XCJ70540.1]
GH92
  ABII15_36710 [XCJ75178.1]
  ABII15_34580 [XCJ74783.1]
GH93
  ABII15_35180 [XCJ74893.1]
GH95
  ABII15_32640 [XCJ74432.1]
GH101+CBM51
  ABII15_27275 [XCJ73434.1]
GH109
  ABII15_04890 [XCJ69347.1]
GH114
  ABII15_01820 [XCJ68771.1]
GH154
  ABII15_37330 [XCJ75292.1]
GH158+CBM32
  ABII15_01890 [XCJ68785.1]
GH171
  ABII15_08120 [XCJ69933.1]
GH176
  ABII15_12895 [XCJ70814.1]
  ABII15_28840 [XCJ75813.1]
GH178
  ABII15_11955 [XCJ70644.1]
GH184
  ABII15_36155 [XCJ75889.1]
  ABII15_25150 [XCJ73049.1]
GH193
  ABII15_24930 [XCJ73006.1]
GHnc
  ABII15_16460 [XCJ71465.1]
  ABII15_13065 [XCJ70844.1]
  ABII15_10120 [XCJ70302.1]
  ABII15_25340 [XCJ73084.1]
  ABII15_08840 [XCJ70063.1]
  ABII15_12110 [XCJ70673.1]
  ABII15_20380 [XCJ72178.1]
  ABII15_36700 [XCJ75176.1]
  ABII15_34350 [XCJ74742.1]
GHnc+CBM50
  ABII15_16160 [XCJ71409.1]
  ABII15_08565 [XCJ70016.1]
  ABII15_34500 [XCJ74771.1]
  ABII15_16165 [XCJ71410.1]
GT1
  ABII15_31680 [XCJ75840.1]
  ABII15_37105 [XCJ75248.1]
  ABII15_31690 [XCJ74254.1]
  ABII15_31695 [XCJ74255.1]
  ABII15_30025 (MgT) [XCJ73942.1]
GT2
  ABII15_26395 [XCJ73274.1]
  ABII15_14690 [XCJ71142.1]
  ABII15_06280 [XCJ69593.1]
  ABII15_16240 [XCJ71424.1]
  ABII15_24050 [XCJ72844.1]
  ABII15_08300 [XCJ69966.1]
  ABII15_15450 [XCJ71284.1]
  ABII15_15575 [XCJ71308.1]
  ABII15_36635 [XCJ75164.1]
  ABII15_23065 [XCJ75736.1]
  ABII15_08295 [XCJ69965.1]
  ABII15_15540 [XCJ75640.1]
  ABII15_29685 [XCJ73876.1]
  ABII15_04775 [XCJ69326.1]
  ABII15_15465 [XCJ71287.1]
  ABII15_34440 [XCJ74760.1]
  ABII15_24030 [XCJ72840.1]
  ABII15_15485 [XCJ71291.1]
  ABII15_19795 [XCJ72076.1]
  ABII15_15585 [XCJ71309.1]
  ABII15_03180 [XCJ69025.1]
  ABII15_02945 (fragment) [XCJ68981.1]
  ABII15_12700 [XCJ70781.1]
  ABII15_15835 [XCJ71348.1]
GT4
  ABII15_11965 [XCJ70646.1]
  ABII15_36560 [XCJ75149.1]
  ABII15_06225 [XCJ69582.1]
  ABII15_20365 [XCJ72175.1]
  ABII15_00450 [XCJ68514.1]
  ABII15_34510 (GlgA) [XCJ75871.1]
  ABII15_20340 [XCJ72171.1]
  ABII15_15500 [XCJ71294.1]
  ABII15_06220 [XCJ69581.1]
  ABII15_15455 [XCJ71285.1]
  ABII15_00780 [XCJ68575.1]
  ABII15_08545 [XCJ70013.1]
  ABII15_36600 [XCJ75157.1]
  ABII15_08685 [XCJ70038.1]
  ABII15_22095 [XCJ72486.1]
  ABII15_06830 [XCJ69698.1]
  ABII15_10955 [XCJ70457.1]
  ABII15_25325 [XCJ73081.1]
  ABII15_18335 (fragment) [XCJ71806.1]
  ABII15_20960 (MshA) [XCJ72277.1]
  ABII15_37110 (fragment) [XCJ75249.1]
GT20
  ABII15_21290 [XCJ72338.1]
GT28
  ABII15_10680 (MurG) [XCJ70406.1]
  ABII15_26435 (fragment) [XCJ73281.1]
GT35
  ABII15_26665 (GlgP) [XCJ73324.1]
GT39
  ABII15_16480 [XCJ75656.1]
GT51
  ABII15_24745 [XCJ72970.1]
  ABII15_19305 [XCJ71987.1]
  ABII15_17755 [XCJ71700.1]
  ABII15_15005 [XCJ71202.1]
GT81
  ABII15_21300 [XCJ72340.1]
GT87
  ABII15_12225 [XCJ70694.1]
  ABII15_21470 (fragment) [XCJ75713.1]
  ABII15_13275 [XCJ70883.1]
GT119
  ABII15_26040 [XCJ73208.1]
  ABII15_10685 (FtsW) [XCJ70407.1]
  ABII15_13420 (RodA) [XCJ70911.1]
  ABII15_19045 [XCJ71940.1]
GTnc
  ABII15_33115 [XCJ75857.1]
  ABII15_15775 [XCJ71337.1]
  ABII15_11700 [XCJ70600.1]
  ABII15_08515 [XCJ70008.1]
  ABII15_18330 (fragment) [XCJ71805.1]
PL1
  ABII15_32450 [XCJ74395.1]
  ABII15_09265 [XCJ70144.1]
PL8
  ABII15_37180 [XCJ75263.1]
PL12
  ABII15_36585 [XCJ75154.1]
PL14
  ABII15_16230 [XCJ71422.1]
PL33
  ABII15_30510 [XCJ74035.1]
PL42
  ABII15_04105 [XCJ69202.1]
PLnc
  ABII15_20970 [XCJ72279.1]
CE1
  ABII15_02100 [XCJ68825.1]
CE4
  ABII15_34760 [XCJ74816.1]
  ABII15_34125 [XCJ74700.1]
  ABII15_30395 [XCJ75826.1]
CE4+GT2
  ABII15_15355 [XCJ71268.1]
CE7
  ABII15_30480 [XCJ74029.1]
  ABII15_34495 [XCJ74770.1]
CE9
  ABII15_21265 (NagA) [XCJ72333.1]
CE14
  ABII15_25090 (MshB) [XCJ73038.1]
  ABII15_34460 [XCJ74764.1]
  ABII15_24490 (McA) [XCJ72926.1]
AA10
  ABII15_14670 [XCJ71139.1]
  ABII15_35195 [XCJ74895.1]
  ABII15_08360 [XCJ69978.1]
CBM2+GH18
  ABII15_14515 [XCJ71113.1]
  ABII15_26245 [XCJ73246.1]
CBM2+GH48
  ABII15_32130 [XCJ74338.1]
CBM2+GH5
  ABII15_32135 [XCJ74339.1]
CBM2+GH6
  ABII15_32140 [XCJ74340.1]
CBM3+GHnc
  ABII15_37510 [XCJ75326.1]
CBM4+GH9
  ABII15_00555 [XCJ68533.1]
CBM6
  ABII15_32260 [XCJ75847.1]
CBM11+GH3
  ABII15_30400 [XCJ74013.1]
CBM13
  ABII15_05470 [XCJ69449.1]
  ABII15_26705 [XCJ73332.1]
  ABII15_09965 [XCJ75578.1]
  ABII15_14795 [XCJ71163.1]
CBM13+GH18
  ABII15_05480 [XCJ69450.1]
CBM13+GH55
  ABII15_05475 [XCJ75535.1]
CBM16+GH18
  ABII15_07930 [XCJ69897.1]
  ABII15_27910 [XCJ73545.1]
  ABII15_37545 [XCJ75333.1]
CBM25+CBM25+GH13
  ABII15_03310 [XCJ69048.1]
CBM32
  ABII15_02680 [XCJ68933.1]
CBM32+CBM32
  ABII15_02825 [XCJ68961.1]
CBM32+CBM32+AA5
  ABII15_36990 [XCJ75229.1]
CBM32+CBM32+CBM32+GH87
  ABII15_37495 [XCJ75323.1]
CBM32+CBM32+GH16
  ABII15_01925 [XCJ68792.1]
CBM32+CBM32+GH55
  ABII15_05920 [XCJ69528.1]
CBM32+GH87
  ABII15_02015 [XCJ68810.1]
CBM32+GH92+CBMnc
  ABII15_29625 [XCJ73866.1]
CBM35
  ABII15_37035 (fragment) [XCJ75235.1]
  ABII15_21250 [XCJ72330.1]
CBM35+CBM35+CBM35+GH87
  ABII15_12090 [XCJ70669.1]
CBM48+GH13
  ABII15_29965 (TreZ) [XCJ73930.1]
  ABII15_26755 (GlgX) [XCJ75785.1]
  ABII15_26620 (GlgB) [XCJ73315.1]
  ABII15_29995 (GlgX) [XCJ73936.1]
  ABII15_36830 (GlgX) [XCJ75202.1]
  ABII15_36800 (GlgB) [XCJ75196.1]
CBM50
  ABII15_33200 [XCJ74535.1]
CBMnc
  ABII15_34575 [XCJ74782.1]
  ABII15_20490 [XCJ72197.1]
  ABII15_33785 [XCJ74641.1]
CBMnc+GH62
  ABII15_37015 [XCJ75232.1]

Together, these records describe Streptomyces tabacisoli HUAS MG91.